# Protein modification > phosphorylation > protein aspartate phosphatase superfamily > FCP phosphatase families > subcluster H/CPL3-4 phosphatase

Organism: Sorghum bicolor
Source: MapMan bin assignment (PLAZA 5.0)

Genes assigned to this bin (5):
- LOC8069340 (RNA polymerase II C-terminal domain phosphatase-like 4)
- LOC8076850 (RNA polymerase II C-terminal domain phosphatase-like 4)
- LOC8081988 (uncharacterized LOC8081988)
- LOC8083123 (RNA polymerase II C-terminal domain phosphatase-like 3)
- Sobic.004G330300

Identifier: 18.4.26.1.6
Parent bin: Protein modification > phosphorylation > protein aspartate phosphatase superfamily > FCP phosphatase families
